One subsystem of EMBL GEMs Leifsonia xyli SE134, a genome-scale metabolic model of Leifsonia xyli SE134: 9 reactions and 11 genes.
The model file names no subsystems; reactions are grouped by the subsystem or pathway that their identifiers have in BiGG, VMH, KEGG or MetaCyc, so a group may be only a fragment of its pathway.

1. Alanyl aminopeptidase (cys-gly), EC 3.4.13.18
   Cys-Gly + H2O → L-Cysteine + Glycine  (cytosol)
   Genes: WP_064108979.1 or WP_064109264.1 or WP_064111649.1

2. Cysteine desulfurase
   L-Cysteine → L-Alanine + Sulfur  (cytosol)
   Genes: WP_064111649.1

3. Sulfate adenyltransferase, EC 2.7.7.4
   ATP + GTP + H2O + Sulfate → Adenosine 5'-phosphosulfate + GDP + Phosphate + Diphosphate  (cytosol)
   Genes: WP_064109785.1

4. Adenylyl-sulfate kinase, EC 2.7.1.25
   Adenosine 5'-phosphosulfate + ATP → ADP + H+ + 3'-Phosphoadenylyl sulfate  (cytosol)
   Genes: WP_064109968.1

5. Phosphoadenylyl-sulfate reductase (thioredoxin), EC 1.8.4.8
   3'-Phosphoadenylyl sulfate + Reduced thioredoxin → 2 H+ + Adenosine 3',5'-bisphosphate + Sulfite + Oxidized thioredoxin  (cytosol)
   Genes: WP_020076187.1 or WP_064110163.1

6. 3',5'-bisphosphate nucleotidase, EC 3.1.3.7
   H2O + Adenosine 3',5'-bisphosphate → AMP + Phosphate  (cytosol)

7. Serine O-acetyltransferase, EC 2.3.1.30
   Acetyl-CoA + L-Serine ⇌ O-Acetyl-L-serine + CoA  (cytosol)
   Genes: WP_064111436.1

8. Cysteine synthase, EC 2.5.1.65
   O-Acetyl-L-serine + Hydrogen sulfide → Acetate + L-Cysteine + H+  (cytosol)
   Genes: WP_064109526.1 or WP_064111434.1

9. O-acetyl-L-serine sulfhydrylase, EC 2.5.1.47
   O-Acetyl-L-serine + Thiosulfate → Acetate + S-Sulfo-L-cysteine  (cytosol)
   Genes: WP_064110408.1

Subsystem: Cysteine Metabolism